luteolin biosynthesis in Hypericibacter adhaerens
Subsystem of Hypericibacter-adhaerens (paromita98/RECONSTRUCTION-OF-GENOME-SCALE-METABOLIC-MODEL), a genome-scale metabolic model of Hypericibacter adhaerens. It holds 6 reactions.

1. flavonoid,NADPH:oxygen oxidoreductase (3'-hydroxylating), EC 1.14.14.82, 1.14.13.21
   H+ + O2 + NADPH + Naringenin -> H2O + NADP + Eriodictyol  (cytosol)

2. flavonoid,NADPH:oxygen oxidoreductase (3'-hydroxylating), EC 1.14.14.82, 1.14.13.21
   H+ + O2 + NADPH + Aromadendrin -> H2O + NADP + Taxifolin  (cytosol)

3. flavonoid,NADPH:oxygen oxidoreductase (3'-hydroxylating), EC 1.14.14.82, 1.14.13.21
   H+ + O2 + NADPH + Apigenin -> H2O + NADP + Luteolin  (cytosol)

4. flavonoid,NADPH:oxygen oxidoreductase (3'-hydroxylating), EC 1.14.14.82, 1.14.13.21
   O2 + NADPH + Luteolin -> H2O + NADP + Quercetin  (cytosol)

5. flavonoid,NADPH:oxygen oxidoreductase (3'-hydroxylating), EC 1.14.14.82, 1.14.13.21
   H+ + O2 + NADPH + Liquiritigenin -> H2O + NADP + Butin  (cytosol)

6. flavonoid,NADPH:oxygen oxidoreductase (3'-hydroxylating), EC 1.14.14.82, 1.14.13.21
   H+ + O2 + NADPH + Garbanzol -> H2O + NADP + Fustin  (cytosol)